2060067.5 (emmamglass/ProbioticsAndWomensHealth): Ascorbate and aldarate metabolism
Organism: Chimaeribacter californicus
11 reactions and 21 genes.
The model file names no subsystems; reactions are grouped by the subsystem or pathway that their identifiers have in BiGG, VMH, KEGG or MetaCyc, so a group may be only a fragment of its pathway.
Identifiers like raq:Rahaq2_0239 are KEGG genes, often of other species, which seem to stand in for this genome's matching genes.

- L-Ascorbate + Protein N-pros-phosphohistidine <-> L-Ascorbate 6-phosphate + Protein histidine in the cytosol. rxn07486 (EC 2.7.1.69), encoded by raq:Rahaq2_0239 or hpar:AL518_05860 or pih:UB51_09680 or crn:CAR_c15250 or slq:M495_11210 or sof:NCTC11214_04541 or bgj:AWC36_20520 or sply:Q5A_011595.
- H2O + L-Ascorbate 6-phosphate <-> 3-keto-L-gulonate-6-phosphate in the cytosol. L-ascorbate 6-phosphate lactonase (EC 3.1.1.-), encoded by leh:C3F35_09665 or saci:Sinac_5692.
- L-Galactose + NAD <-> L-Galactono-1,4-lactone + NADH + H+ in the cytosol. L-Galactose:Nad+ 1-Oxidoreductase (EC 1.1.1.122, 1.1.1.316), encoded by bri:FDF13_08190 or kphy:AOZ06_35495 or abas:ACPOL_4023.
- D-Mucic acid -> H2O + 5-Dehydro-4-deoxy-D-glucarate in the cytosol. D-galactarate hydro-lyase (EC 4.2.1.42), encoded by pva:Pvag_2470.
- 5-Dehydro-4-deoxy-D-glucarate <-> Tartronate semialdehyde + Pyruvate in the cytosol. 5-Dehydro-4-deoxy-D-glucarate tartronate-semialdehyde-lyase (EC 4.1.2.20), encoded by sply:Q5A_003465.
- Pyruvate + Tartronate semialdehyde <-> 2-Dehydro-3-deoxy-D-glucarate in the cytosol. rxn02346 (EC 4.1.2.20), encoded by sply:Q5A_003465.
- D-Glucarate <-> H2O + 2-Dehydro-3-deoxy-D-glucarate in the cytosol. D-glucarate hydro-lyase (EC 4.2.1.40), encoded by srz:AXX16_4355.
- D-Glucarate <-> H2O + 5-Dehydro-4-deoxy-D-glucarate in the cytosol. D-Glucarate hydro-lyase (EC 4.2.1.40), encoded by srz:AXX16_4355.
- Glucurone + 2 H2O + NAD <-> D-Glucarate + NADH + 3 H+ in the cytosol. D-Glucuronolactone:NAD+ oxidoreductase (EC 1.2.1.3), encoded by kvq:SP68_08255 or gqu:AWC35_03900 or sld:T261_0279.
- L-Arabinono-1,4-lactone + H2O <-> L-Arabinonate + H+ in the cytosol. L-Arabinono-1,4-lactone lactonohydrolase (EC 3.1.1.15), encoded by rmn:TK49_06655.
- L-Gulonolactone + H2O <-> Gulonate + H+ in the cytosol. L-Gulono-1,4-lactone lactonohydrolase (EC 3.1.1.17, 3.1.1.25), encoded by axo:NH44784_057311.